Organism: Solanum tuberosum. PlantSEED functional roles with their genes and reactions; genes were assigned by protein similarity to curated Arabidopsis enzymes.

3-hydroxyacyl-[acyl-carrier-protein] dehydratase, FabZ form (EC 4.2.1.59)
  genes: PGSC0003DMP400022238
  R-3-hydroxy-cis-vaccenoyl-ACPs <=> H2O + a cis-vaccen-2-enoyl-[acp]
  (R)-3-Hydroxydecanoyl-[acyl-carrier protein] <=> H2O + Trans-D2-decenoyl-ACPs
  R-3-Hydroxypalmitoyl-ACPs <=> H2O + H+ + (2E)-Hexadecenoyl-[acp]
  D-3-Hydroxydodecanoyl-[acp] <=> H2O + (2E)-Dodecenoyl-[acp]
  3-Hydroxy-octanoyl-ACPs <=> H2O + (2E)-Octenoyl-[acp]
  D-3-Hydroxyhexanoyl-[acp] <=> H2O + (2E)-Hexenoyl-[acp]
  Beta-3-hydroxybutyryl-ACPs <=> H2O + Crotonyl-ACPs
  HMA <=> H2O + (2E)-Tetradecenoyl-[acp]
  R-3-hydroxystearoyl-ACPs <=> H2O + (2E)-Octadecenoyl-[acp]
3-oxoacyl-[acyl-carrier protein] reductase (EC 1.1.1.100)
  genes: PGSC0003DMP400026745, PGSC0003DMP400030500, PGSC0003DMP400046835
  NADP + (R)-3-Hydroxydecanoyl-[acyl-carrier protein] <=> NADPH + H+ + 3-oxodecanoyl-acp
  NADP + R-3-hydroxy-cis-vaccenoyl-ACPs <=> NADPH + H+ + 3-oxo-cis-vaccenoyl-ACPs
  NADPH + H+ + Acetoacetyl-ACP <=> NADP + Beta-3-hydroxybutyryl-ACPs
  NADP + D-3-Hydroxydodecanoyl-[acp] <=> NADPH + 3-oxododecanoyl-acp
  NADP + R-3-hydroxystearoyl-ACPs <=> NADPH + H+ + 3-Oxostearoyl-[acp]
  NADP + D-3-Hydroxyhexanoyl-[acp] <=> NADPH + 3-Oxohexanoyl-[acp]
  NADP + 3-Hydroxy-octanoyl-ACPs <=> NADPH + H+ + 3-oxooctanoyl-acp
  NADP + HMA <=> NADPH + 3-oxotetradecanoyl-acp
  NADP + R-3-Hydroxypalmitoyl-ACPs <=> NADPH + H+ + 3-oxohexadecanoyl-acp
Oleoyl-[acyl carrier protein] thioesterase (EC 3.1.2.14)
  genes: PGSC0003DMP400034992, PGSC0003DMP400046022, PGSC0003DMP400059797, PGSC0003DMP400001999
  H2O + H+ + Oleoyl-ACPs <=> Oleate + ACP
  H2O + Cis-vaccenoyl-ACPs <=> H+ + ACP + (Z)-11-octadecenoic acid
3-oxoacyl-[acyl-carrier-protein] synthase, KASII (EC 2.3.1.179)
  genes: PGSC0003DMP400039694, PGSC0003DMP400024038, PGSC0003DMP400005274
  2 H+ + Malonyl-CoA + Palmitoyl-ACP <=> CoA + CO2 + 3-Oxostearoyl-[acp]

PlantSEED subsystem: Unsaturated Fatty Acid biosynthesis.
Class: Fatty acids
MetaCyc pathways covered: palmitoleate biosynthesis II (plants and bacteria); cis-vaccenate biosynthesis